A KEGG organism pathway
Organism: Candidatus Cloacimonas acidaminovorans (Prokaryotes > Bacteria > Cloacimonadota > Cloacimonas)
The steps and any description are KEGG's general ones. This genome's genes are matched to them by orthology.

Reaction sequence 1:
1. Starch => D-Glucose 1-phosphate. Starch + Orthophosphate <=> Amylose + D-Glucose 1-phosphate (R02111, EC 2.4.1.1). Catalysed by glycogen phosphorylase: glgP (CLOAM0378), glgP (CLOAM1831); 4-alpha-glucanotransferase: CLOAM1039.
2. D-Glucose 1-phosphate <=> D-Glucose 6-phosphate (R08639, EC 5.4.2.2). Catalysed by phosphomannomutase / phosphoglucomutase: cpsG (CLOAM0516).

Further reactions:
D-Glucose 1-phosphate => UDP-glucose. UTP + D-Glucose 1-phosphate <=> Diphosphate + UDP-glucose (R00289, EC 2.7.7.9). Catalysed by UTP--glucose-1-phosphate uridylyltransferase: CLOAM1098.
D-Glucose 1-phosphate => CDP-glucose. CTP + D-Glucose 1-phosphate <=> Diphosphate + CDP-glucose (R00956, EC 2.7.7.33). Catalysed by glucose-1-phosphate cytidylyltransferase: CLOAM0642.
D-Glucose => D-Glucose 6-phosphate. ATP + D-Glucose <=> ADP + D-Glucose 6-phosphate (R00299, EC 2.7.1.2). Catalysed by glucokinase: CLOAM1376.
D-Glucose 6-phosphate <=> D-Fructose 6-phosphate (R00771, EC 5.3.1.9). Catalysed by glucose-6-phosphate isomerase: pgi (CLOAM1751).
Starch <=> Dextrin + Maltose (R02112, EC 3.2.1.1, 3.2.1.133). Catalysed by cyclomaltodextrinase / maltogenic alpha-amylase / neopullulanase: CLOAM0972; alpha-amylase: CLOAM0877.
Maltose => D-Glucose + Amylose. Amylose + n D-Glucose <=> n Maltose (R05196, EC 2.4.1.25). Catalysed by 4-alpha-glucanotransferase: CLOAM1039.
Cyclomaltodextrin => Maltodextrin. Cyclomaltodextrin + H2O <=> Maltodextrin (R03122, EC 3.2.1.54). Catalysed by cyclomaltodextrinase / maltogenic alpha-amylase / neopullulanase: CLOAM0972.
Maltodextrin => Maltose. Maltodextrin + H2O <=> Maltose (R11262, EC 3.2.1.1, 3.2.1.133). Catalysed by cyclomaltodextrinase / maltogenic alpha-amylase / neopullulanase: CLOAM0972; alpha-amylase: CLOAM0877.

This pathway is Starch and sucrose metabolism - Candidatus Cloacimonas acidaminovorans.
KEGG pathway caci00500
Class: Metabolism > Carbohydrate metabolism
